Organism: Heliomicrobium modesticaldum Ice1 ATCC 51547, genome GCF_000019165.1 (Clostridia); 6 of 9 orthologous groups of one pathway present.

- NadB, Aspartate oxidase (COG0029; EC 1.4.3.16): HM1_RS05940 (WP_012282405.1, 534 aa)
  L-aspartate + O2 = iminosuccinate + H2O2
- NadA, Quinolinate synthase (COG0379; EC 2.5.1.72): HM1_RS05935 (WP_041313434.1, 306 aa)
  iminosuccinate + dihydroxyacetone phosphate = quinolinate + phosphate + 2 H2O + H(+)
- NadC, Nicotinate-nucleotide pyrophosphorylase (COG0157; EC 2.4.2.19): HM1_RS05945 (WP_012282406.1, 288 aa)
  nicotinate beta-D-ribonucleotide + CO2 + diphosphate = quinolinate + 5-phospho-alpha-D-ribose 1-diphosphate + 2 H(+)
- NadD, Nicotinate mononucleotide adenylyltransferase (COG1057; EC 2.7.7.18): HM1_RS12285 (WP_012283715.1, 210 aa)
  nicotinate beta-D-ribonucleotide + ATP + H(+) = deamido-NAD(+) + diphosphate
- NadE, NAD+ synthase (COG0171; EC 6.3.1.5): HM1_RS12735 (WP_012283813.1, 552 aa)
  deamido-NAD(+) + NH4(+) + ATP = AMP + diphosphate + NAD(+) + H(+)
- PncC, Nicotinamide mononucleotide deamidase (COG1546; EC 3.5.1.42): HM1_RS10855 (WP_012283420.1, 422 aa)
  beta-nicotinamide D-ribonucleotide + H2O = nicotinate beta-D-ribonucleotide + NH4(+)
Not found in this genome: PncB (COG1488), NadR (COG1056), NadR3 (COG3172)

Pathway or system: NAD biosynthesis.
